Organism: Paraburkholderia eburnea. Proteins placed by automatic annotation (unreviewed entries).

Sub-pathway: betaine aldehyde from choline (cytochrome c reductase route)
Step 1 of 1: choline dehydrogenase (EC 1.1.99.1). Genes: B0G62_116103 (A0A2S4LZR5)
  choline + A = betaine aldehyde + AH2 [RHEA:17433]

Sub-pathway: betaine from betaine aldehyde
Step 1 of 1: betaine-aldehyde dehydrogenase (EC 1.2.1.8); choline dehydrogenase (EC 1.1.99.1). Genes: betA (B0G62_113151, A0A2S4M2C4)
  betaine aldehyde + NAD(+) + H2O = glycine betaine + NADH + 2 H(+) [RHEA:15305]
  choline + A = betaine aldehyde + AH2 [RHEA:17433]
Step 1 of 1: betaine-aldehyde dehydrogenase (EC 1.2.1.8). Genes: betB (B0G62_113152, A0A2S4M2J6)
  betaine aldehyde + NAD(+) + H2O = glycine betaine + NADH + 2 H(+) [RHEA:15305]
  betaine aldehyde + NADP(+) + H2O = glycine betaine + NADPH + 2 H(+) [RHEA:30067]

Not placed at a step:
Other members. Genes: betI (B0G62_113153, A0A2S4M2C9)

Pathway: betaine biosynthesis via choline pathway (amine and polyamine biosynthesis) in Paraburkholderia eburnea.
